Organism: Nonomuraea solani. Proteins placed by automatic annotation (unreviewed entries).

Member: D-alanine--D-alanine ligase (EC 6.3.2.4). Genes: ddl (SAMN05444920_101126, A0A1H5T889), ddl (SAMN05444920_104599, A0A1H6D0Q8), ddl (SAMN05444920_108226, A0A1H6EAH8)
  2 D-alanine + ATP = D-alanyl-D-alanine + ADP + phosphate + H(+) [RHEA:11224]
Member: UDP-N-acetylmuramate dehydrogenase (EC 1.3.1.98). Genes: murB (SAMN05444920_1046, A0A1H6CHP6)
  UDP-N-acetyl-alpha-D-muramate + NADP(+) = UDP-N-acetyl-3-O-(1-carboxyvinyl)-alpha-D-glucosamine + NADPH + H(+) [RHEA:12248]
Member: glutamate racemase (EC 5.1.1.3). Genes: murI (SAMN05444920_103211, A0A1H6B8A3)
  L-glutamate = D-glutamate [RHEA:12813]
Member: UDP-N-acetylmuramoyl-L-alanine--D-glutamate ligase (EC 6.3.2.9). Genes: murD (SAMN05444920_105274, A0A1H6DER1)
  UDP-N-acetyl-alpha-D-muramoyl-L-alanine + D-glutamate + ATP = UDP-N-acetyl-alpha-D-muramoyl-L-alanyl-D-glutamate + ADP + phosphate + H(+) [RHEA:16429]
Member: UDP-N-acetylglucosamine 1-carboxyvinyltransferase (EC 2.5.1.7). Genes: murA (SAMN05444920_104352, A0A1H6CUL5), murA (SAMN05444920_105236, A0A1H6DFV8)
  phosphoenolpyruvate + UDP-N-acetyl-alpha-D-glucosamine = UDP-N-acetyl-3-O-(1-carboxyvinyl)-alpha-D-glucosamine + phosphate [RHEA:18681]
Member: UDP-N-acetylmuramate--L-alanine ligase (EC 6.3.2.8). Genes: murC (SAMN05444920_105271, A0A1H6DGU7)
  UDP-N-acetyl-alpha-D-muramate + L-alanine + ATP = UDP-N-acetyl-alpha-D-muramoyl-L-alanine + ADP + phosphate + H(+) [RHEA:23372]
Member: UDP-N-acetylmuramoyl-L-alanyl-D-glutamate--2,6-diaminopimelate ligase (EC 6.3.2.13). Genes: murE (SAMN05444920_105277, A0A1H6DF82)
  UDP-N-acetyl-alpha-D-muramoyl-L-alanyl-D-glutamate + meso-2,6-diaminopimelate + ATP = UDP-N-acetyl-alpha-D-muramoyl-L-alanyl-gamma-D-glutamyl-meso-2,6-diaminopimelate + ADP + phosphate + H(+) [RHEA:23676]
Member: UDP-N-acetylmuramoyl-tripeptide--D-alanyl-D-alanine ligase (EC 6.3.2.10). Genes: murF (SAMN05444920_101125, A0A1H5T5Q7), murF (SAMN05444920_105276, A0A1H6DEN1)
  D-alanyl-D-alanine + UDP-N-acetyl-alpha-D-muramoyl-L-alanyl-gamma-D-glutamyl-meso-2,6-diaminopimelate + ATP = UDP-N-acetyl-alpha-D-muramoyl-L-alanyl-gamma-D-glutamyl-meso-2,6-diaminopimeloyl-D-alanyl-D-alanine + ADP + phosphate + H(+) [RHEA:28374]
Member: phospho-N-acetylmuramoyl-pentapeptide-transferase (EC 2.7.8.13). Genes: mraY (SAMN05444920_105275, A0A1H6DGI5)
  UDP-N-acetyl-alpha-D-muramoyl-L-alanyl-gamma-D-glutamyl-meso-2,6-diaminopimeloyl-D-alanyl-D-alanine + di-trans,octa-cis-undecaprenyl phosphate = di-trans,octa-cis-undecaprenyl diphospho-N-acetyl-alpha-D-muramoyl-L-alanyl-D-glutamyl-meso-2,6-diaminopimeloyl-D-alanyl-D-alanine + UMP [RHEA:28386]
Member: undecaprenyldiphospho-muramoylpentapeptide beta-N-acetylglucosaminyltransferase (EC 2.4.1.227). Genes: murG (SAMN05444920_105272, A0A1H6DEZ3), murG (SAMN05444920_13569, A0A1H6F1W7)
  di-trans,octa-cis-undecaprenyl diphospho-N-acetyl-alpha-D-muramoyl-L-alanyl-D-glutamyl-meso-2,6-diaminopimeloyl-D-alanyl-D-alanine + UDP-N-acetyl-alpha-D-glucosamine = di-trans,octa-cis-undecaprenyl diphospho-[N-acetyl-alpha-D-glucosaminyl-(1->4)]-N-acetyl-alpha-D-muramoyl-L-alanyl-D-glutamyl-meso-2,6-diaminopimeloyl-D-alanyl-D-alanine + UDP + H(+) [RHEA:31227]
Member: lipid II isoglutaminyl synthase (glutamine-hydrolyzing) (EC 6.3.5.13); glutaminase (EC 3.5.1.2). Genes: gatD (SAMN05444920_116149, A0A1H6EUM1)
  beta-D-GlcNAc-(1->4)-Mur2Ac(oyl-L-Ala-gamma-D-Glu-L-Lys-D-Ala-D-Ala)-di-trans,octa-cis-undecaprenyl diphosphate + L-glutamine + ATP + H2O = beta-D-GlcNAc-(1->4)-Mur2Ac(oyl-L-Ala-D-isoglutaminyl-L-Lys-D-Ala-D-Ala)-di-trans,octa-cis-undecaprenyl diphosphate + L-glutamate + ADP + phosphate + H(+) [RHEA:57928]
  L-glutamine + H2O = L-glutamate + NH4(+) [RHEA:15889]
Member: lipid II isoglutaminyl synthase (glutamine-hydrolyzing) (EC 6.3.5.13). Genes: murT (SAMN05444920_116150, A0A1H6ETZ4)
  beta-D-GlcNAc-(1->4)-Mur2Ac(oyl-L-Ala-gamma-D-Glu-L-Lys-D-Ala-D-Ala)-di-trans,octa-cis-undecaprenyl diphosphate + L-glutamine + ATP + H2O = beta-D-GlcNAc-(1->4)-Mur2Ac(oyl-L-Ala-D-isoglutaminyl-L-Lys-D-Ala-D-Ala)-di-trans,octa-cis-undecaprenyl diphosphate + L-glutamate + ADP + phosphate + H(+) [RHEA:57928]
  beta-D-GlcNAc-(1->4)-Mur2Ac(oyl-L-Ala-gamma-D-Glu-L-Lys-D-Ala-D-Ala)-di-trans,octa-cis-undecaprenyl diphosphate + ATP = beta-D-GlcNAc-(1->4)-Mur2Ac(oyl-L-Ala-gamma-D-O-P-Glu-L-Lys-D-Ala-D-Ala)-di-trans,octa-cis-undecaprenyl diphosphate + ADP [RHEA:59488]
  beta-D-GlcNAc-(1->4)-Mur2Ac(oyl-L-Ala-gamma-D-O-P-Glu-L-Lys-D-Ala-D-Ala)-di-trans,octa-cis-undecaprenyl diphosphate + NH4(+) = beta-D-GlcNAc-(1->4)-Mur2Ac(oyl-L-Ala-D-isoglutaminyl-L-Lys-D-Ala-D-Ala)-di-trans,octa-cis-undecaprenyl diphosphate + phosphate + H(+) [RHEA:57932]
Other members. Genes: SAMN05444920_101648 (A0A1H5UW70), SAMN05444920_103764 (A0A1H6BYW4), murJ (SAMN05444920_104607, A0A1H6CZK2), SAMN05444920_105439 (A0A1H6DI70), SAMN05444920_105347 (A0A1H6DIA4), SAMN05444920_113183 (A0A1H6EP24), SAMN05444920_120146 (A0A1H6EUH4), SAMN05444920_121122 (A0A1H6EYE6)

Pathway: peptidoglycan biosynthesis (cell wall biogenesis) in Nonomuraea solani.
